Gut microbiome atlas model msp_0672: Folate biosynthesis
Organism: unclassified Opitutae (metagenomic species pangenome msp_0672)
13 reactions.
The model file names no subsystems; reactions are grouped by the subsystem or pathway that their identifiers have in BiGG, VMH, KEGG or MetaCyc, so a group may be only a fragment of its pathway.

- H2O + GTP -> Formamidopyrimidine nucleoside triphosphate in the cytosol. GTP 7,8-8,9-dihydrolase (EC 3.5.4.16), no gene assigned.
- H2O + Formamidopyrimidine nucleoside triphosphate <-> Formate + H+ + 2,5-Diaminopyrimidine nucleoside triphosphate in the cytosol. Formamidopyrimidine nucleoside triphosphate 7,8-8,9-dihydrolase (EC 3.5.4.16), no gene assigned.
- 2,5-Diaminopyrimidine nucleoside triphosphate <-> 2,5-Diamino-6-(5'-triphosphoryl-3',4'-trihydroxy-2'-oxopentyl)- amino-4-oxopyrimidine in the cytosol. GTP 7,8-8,9-dihydrolase (EC 3.5.4.16, 6.-.-.-), no gene assigned.
- 2,5-Diamino-6-(5'-triphosphoryl-3',4'-trihydroxy-2'-oxopentyl)- amino-4-oxopyrimidine -> H2O + 7,8-Dihydroneopterin 3'-triphosphate in the cytosol. 2-Amino-4-hydroxy-6-(erythro-1,2,3-trihydroxypropyl) (EC 3.5.4.16), no gene assigned.
- 7,8-Dihydroneopterin 3'-triphosphate <-> H+ + Triphosphate + 6-Pyruvoyltetrahydropterin in the cytosol. 2-Amino-4-hydroxy-6-(erythro-1,2,3-trihydroxypropyl) (EC 4.2.3.12), no gene assigned.
- 3 H2O + 7,8-Dihydroneopterin 3'-triphosphate -> 3 Phosphate + 3 H+ + Dihydroneopterin in the cytosol. 2-Amino-4-hydroxy-6-(erythro-1,2,3-trihydroxypropyl) (EC 3.1.3.1), no gene assigned.
- L-Glutamine + Chorismate -> L-Glutamate + ADC in the cytosol. chorismate:L-glutamine aminotransferase (EC 2.6.1.85), no gene assigned.
- ATP + L-Glutamate + Tetrahydrofolate -> ADP + Phosphate + H+ + THF-L-glutamate in the cytosol. Tetrahydrofolate:L-glutamate gamma-ligase (ADP-forming) (EC 6.3.2.17), no gene assigned.
- ATP + L-Glutamate + Dihydropteroate -> ADP + Phosphate + H+ + Dihydrofolate in the cytosol. 7,8-dihydropteroate:L-glutamate ligase (ADP-forming) (EC 6.3.2.12, 6.3.2.17), no gene assigned.
- ADC -> Pyruvate + H+ + ABEE in the cytosol. 4-amino-4-deoxychorismate pyruvate-lyase (EC 4.1.3.38), no gene assigned.
- ABEE + 6-hydroxymethyl dihydropterin -> H2O + Dihydropteroate in the cytosol. 2-Amino-4-hydroxy-6-hydroxymethyl-7,8-dihydropteridine:4- (EC 2.5.1.15), no gene assigned.
- ABEE + 2-Amino-4-hydroxy-6-hydroxymethyl-7-8-dihydropteridinediphosphate -> PPi + Dihydropteroate in the cytosol. 2-Amino-4-hydroxy-6-hydroxymethyl-7,8-dihydropteridine- (EC 2.5.1.15), no gene assigned.
- ATP + 6-hydroxymethyl dihydropterin -> AMP + 2-Amino-4-hydroxy-6-hydroxymethyl-7-8-dihydropteridinediphosphate in the cytosol. ATP:2-amino-4-hydroxy-6-hydroxymethyl-7,8-dihydropteridine (EC 2.7.6.3), no gene assigned.